Upstream protein: Hdac4
Organism: Rattus norvegicus (translated from human by orthology)
Modification: phosphorylation
Evidence: text mining, prediction, high-throughput screens or automatic expansion of pathway diagrams; not curated as such by hand; the effect may be indirect
Protein name: Histone deacetylase 4

Proteins and sites reported downstream:
1. Fos: Thr325 [Sparser; PMID 22658415]